Pathway: Butanoate metabolism - Rhodocytophaga rosea
KEGG pathway rhoz00650
Organism: Rhodocytophaga rosea (Prokaryotes > Bacteria > Bacteroidota > Rhodocytophaga)
The steps and any description are KEGG's general ones. This genome's genes are matched to them by orthology.
Class: Metabolism > Carbohydrate metabolism

Reactions:
  Acetyl-CoA <=> Acetoacetyl-CoA. 2 Acetyl-CoA <=> CoA + Acetoacetyl-CoA (R00238, EC 2.3.1.9). Catalysed by acetyl-CoA C-acetyltransferase: GXP67_25510.
  (S)-3-Hydroxy-3-methylglutaryl-CoA => Acetoacetate + Acetyl-CoA. (S)-3-Hydroxy-3-methylglutaryl-CoA <=> Acetyl-CoA + Acetoacetate (R01360, EC 4.1.3.4). Catalysed by hydroxymethylglutaryl-CoA lyase: GXP67_25815.
  Succinate semialdehyde => Succinate. Succinate semialdehyde + NAD+ + H2O <=> Succinate + NADH + H+ (R00713, EC 1.2.1.16). Catalysed by succinate-semialdehyde dehydrogenase / glutarate-semialdehyde dehydrogenase: GXP67_02915, GXP67_07455.
  Succinate semialdehyde => Succinate. Succinate semialdehyde + NADP+ + H2O <=> Succinate + NADPH + H+ (R00714, EC 1.2.1.16, 1.2.1.79). Catalysed by succinate-semialdehyde dehydrogenase / glutarate-semialdehyde dehydrogenase: GXP67_02915, GXP67_07455.
  Acetoacetate <=> Acetoacetyl-CoA. Succinyl-CoA + Acetoacetate <=> Succinate + Acetoacetyl-CoA (R00410, EC 2.8.3.5). Catalysed by 3-oxoacid CoA-transferase: GXP67_01790; 3-oxoacid CoA-transferase subunit A: GXP67_25840; 3-oxoacid CoA-transferase subunit B: GXP67_25850.
  Succinate <=> Fumarate. Quinone + Succinate <=> Hydroquinone + Fumarate (R02164, EC 1.3.5.1). Catalysed by succinate dehydrogenase flavoprotein subunit: GXP67_07545; succinate dehydrogenase iron-sulfur subunit: GXP67_07550; succinate dehydrogenase cytochrome b subunit: GXP67_07540.
  (R)-Malate <=> Pyruvate. (R)-Malate + NAD+ <=> Pyruvate + CO2 + NADH + H+ (R00215, EC 1.1.1.83). Catalysed by tartrate dehydrogenase/decarboxylase / D-malate dehydrogenase: GXP67_30780.
  Pyruvate => (S)-2-Acetolactate. (S)-2-Acetolactate + CO2 <=> 2 Pyruvate (R00226, EC 2.2.1.6). Catalysed by acetolactate synthase I/II/III large subunit: ilvB (GXP67_32420); acetolactate synthase I/III small subunit: ilvN (GXP67_32415).
  Pyruvate => Acetyl-CoA. 2 Reduced ferredoxin + Acetyl-CoA + CO2 + 2 H+ <=> 2 Oxidized ferredoxin + Pyruvate + CoA (R01196, EC 1.2.7.11). Catalysed by 2-oxoglutarate/2-oxoacid ferredoxin oxidoreductase subunit alpha: GXP67_32995; 2-oxoglutarate/2-oxoacid ferredoxin oxidoreductase subunit beta: GXP67_32990.
  Crotonoyl-CoA <=> (S)-3-Hydroxybutanoyl-CoA. (S)-3-Hydroxybutanoyl-CoA <=> Crotonoyl-CoA + H2O (R03026, EC 4.2.1.150). Catalysed by short-chain-enoyl-CoA hydratase: GXP67_34245.
  (S)-3-Hydroxybutanoyl-CoA <=> Acetoacetyl-CoA. (S)-3-Hydroxybutanoyl-CoA + NAD+ <=> Acetoacetyl-CoA + NADH + H+ (R01975, EC 1.1.1.35). Catalysed by 3-hydroxyacyl-CoA dehydrogenase: GXP67_15080.
  (S)-3-Hydroxybutanoyl-CoA <=> Acetoacetyl-CoA. (S)-3-Hydroxybutanoyl-CoA + NADP+ <=> Acetoacetyl-CoA + NADPH + H+ (R01976, EC 1.1.1.157). Catalysed by 3-hydroxybutyryl-CoA dehydrogenase: GXP67_33365.
